Photosynthesis > carbon dioxide-bicarbonate interconversion > alpha-type carbonic anhydrase
Carica papaya, MapMan bin assignment (PLAZA 5.0)

Identifier: 1.5.1
Parent bin: Photosynthesis > carbon dioxide-bicarbonate interconversion

Genes assigned to this bin (7):
Cpa.g.sc182.21, Cpa.g.sc182.22, Cpa.g.sc182.23, Cpa.g.sc311.11, Cpa.g.sc311.9, Cpa.g.sc5.13, Cpa.g.sc92.97
